Organism: Arsukibacterium ikkense. Proteins placed by automatic annotation (unreviewed entries).

Sub-pathway: 2-hydroxy-3-oxobutyl phosphate from D-ribulose 5-phosphate
Step 1 of 1: 3,4-dihydroxy-2-butanone-4-phosphate synthase (EC 4.1.99.12). Genes: ribB (WG68_17010, A0A0M2V4S3)
  D-ribulose 5-phosphate = (2S)-2-hydroxy-3-oxobutyl phosphate + formate + H(+) [RHEA:18457]

Sub-pathway: 5-amino-6-(D-ribitylamino)uracil from GTP
Step 1 of 4: GTP cyclohydrolase II (EC 3.5.4.25). Genes: ribA (WG68_03910, A0A0M2V7S0)
  GTP + 4 H2O = 2,5-diamino-6-hydroxy-4-(5-phosphoribosylamino)-pyrimidine + formate + 2 phosphate + 3 H(+) [RHEA:23704]
Step 2 of 4: diaminohydroxyphosphoribosylaminopyrimidine deaminase (EC 3.5.4.26); 5-amino-6-(5-phosphoribosylamino)uracil reductase (EC 1.1.1.193). Genes: ribD (WG68_17015, A0A0M2V1B4)
  2,5-diamino-6-hydroxy-4-(5-phosphoribosylamino)-pyrimidine + H2O + H(+) = 5-amino-6-(5-phospho-D-ribosylamino)uracil + NH4(+) [RHEA:21868]
  5-amino-6-(5-phospho-D-ribitylamino)uracil + NADP(+) = 5-amino-6-(5-phospho-D-ribosylamino)uracil + NADPH + H(+) [RHEA:17845]

Sub-pathway: riboflavin from 2-hydroxy-3-oxobutyl phosphate and 5-amino-6-(D-ribitylamino)uracil
Step 1 of 2: 6,7-dimethyl-8-ribityllumazine synthase (EC 2.5.1.78). Genes: ribH (WG68_17005, A0A0M2V031)
  (2S)-2-hydroxy-3-oxobutyl phosphate + 5-amino-6-(D-ribitylamino)uracil = 6,7-dimethyl-8-(1-D-ribityl)lumazine + phosphate + 2 H2O + H(+) [RHEA:26152]

Pathway: riboflavin biosynthesis (cofactor biosynthesis) in Arsukibacterium ikkense.
